A KEGG organism pathway
Organism: Chitinophaga pinensis (Prokaryotes > Bacteria > Bacteroidota > Chitinophaga)
Genes are placed on KEGG's reference pathway by orthology. The organism may not use every step.

Reaction sequence 1:
(1) Pyruvate + Thiamin diphosphate => 2-(alpha-Hydroxyethyl)thiamine diphosphate. Pyruvate + Thiamin diphosphate <=> 2-(alpha-Hydroxyethyl)thiamine diphosphate + CO2 (R00014, EC 1.2.4.1). Catalysed by pyruvate dehydrogenase E1 component subunit alpha: Cpin_5455; pyruvate dehydrogenase E1 component subunit beta: Cpin_6441.
(2) 2-(alpha-Hydroxyethyl)thiamine diphosphate + Enzyme N6-(lipoyl)lysine <=> [Dihydrolipoyllysine-residue acetyltransferase] S-acetyldihydrolipoyllysine + Thiamin diphosphate (R03270, EC 1.2.4.1). Catalysed by pyruvate dehydrogenase E1 component subunit alpha: Cpin_5455; pyruvate dehydrogenase E1 component subunit beta: Cpin_6441.
(3) [Dihydrolipoyllysine-residue acetyltransferase] S-acetyldihydrolipoyllysine => Acetyl-CoA + Enzyme N6-(dihydrolipoyl)lysine. Acetyl-CoA + Enzyme N6-(dihydrolipoyl)lysine <=> CoA + [Dihydrolipoyllysine-residue acetyltransferase] S-acetyldihydrolipoyllysine (R02569, EC 2.3.1.12). Catalysed by pyruvate dehydrogenase E2 component (dihydrolipoyllysine-residue acetyltransferase): Cpin_7085.
Alternative to steps 1-3: Pyruvate => Acetyl-CoA. Pyruvate + CoA + NAD+ <=> Acetyl-CoA + CO2 + NADH + H+ (R00209, EC 1.2.1.104). Catalysed by pyruvate dehydrogenase E1 component subunit alpha: Cpin_5455; pyruvate dehydrogenase E1 component subunit beta: Cpin_6441; dihydrolipoyl dehydrogenase: Cpin_6263, Cpin_7124; pyruvate dehydrogenase E2 component (dihydrolipoyllysine-residue acetyltransferase): Cpin_7085.
(4) Enzyme N6-(dihydrolipoyl)lysine <=> Enzyme N6-(lipoyl)lysine. Enzyme N6-(dihydrolipoyl)lysine + NAD+ <=> Enzyme N6-(lipoyl)lysine + NADH + H+ (R07618, EC 1.8.1.4). Catalysed by dihydrolipoyl dehydrogenase: Cpin_6263, Cpin_7124.

Reaction sequence 2:
(1) Octanoyl-[acp] => [Lipoyl-carrier protein E2]-N6-octanoyl-L-lysine. Octanoyl-[acp] + Lipoyl-carrier protein E2 <=> [Lipoyl-carrier protein E2]-N6-octanoyl-L-lysine + Acyl-carrier protein (R12427, EC 2.3.1.181). Catalysed by lipoyl(octanoyl) transferase: Cpin_1912.
(2) [Lipoyl-carrier protein E2]-N6-octanoyl-L-lysine => Enzyme N6-(dihydrolipoyl)lysine. [Lipoyl-carrier protein E2]-N6-octanoyl-L-lysine + [Fe-S] cluster scaffold protein carrying a [4Fe-4S]2+ cluster + 2 S-Adenosyl-L-methionine + 2 Reduced [2Fe-2S] ferredoxin + 8 H+ <=> Enzyme N6-(dihydrolipoyl)lysine + [Fe-S] cluster scaffold protein + 2 Hydrogen sulfide + 4 Fe2+ + 2 L-Methionine + 2 5'-Deoxyadenosine + 2 Oxidized [2Fe-2S] ferredoxin (R12423, EC 2.8.1.8). Catalysed by lipoyl synthase: Cpin_1966.
(3) From the substrate of step 1: Octanoyl-[acp] => [Glycine cleavage system H]-N6-octanoyl-L-lysine. Octanoyl-[acp] + Glycine cleavage system H <=> [Glycine cleavage system H]-N6-octanoyl-L-lysine + Acyl-carrier protein (R12428, EC 2.3.1.181). Catalysed by lipoyl(octanoyl) transferase: Cpin_1912.
(4) [Glycine cleavage system H]-N6-octanoyl-L-lysine => Dihydrolipoylprotein. [Glycine cleavage system H]-N6-octanoyl-L-lysine + [Fe-S] cluster scaffold protein carrying a [4Fe-4S]2+ cluster + 2 S-Adenosyl-L-methionine + 2 Reduced [2Fe-2S] ferredoxin + 8 H+ <=> Dihydrolipoylprotein + [Fe-S] cluster scaffold protein + 2 Hydrogen sulfide + 4 Fe2+ + 2 L-Methionine + 2 5'-Deoxyadenosine + 2 Oxidized [2Fe-2S] ferredoxin (R12424, EC 2.8.1.8). Catalysed by lipoyl synthase: Cpin_1966.

Reaction sequence 3:
(1) Glycine + Lipoylprotein <=> [Protein]-S8-aminomethyldihydrolipoyllysine + CO2 (R03425, EC 1.4.4.2). Catalysed by glycine cleavage system P protein (glycine dehydrogenase): Cpin_1950.
(2) [Protein]-S8-aminomethyldihydrolipoyllysine + Tetrahydrofolate <=> Dihydrolipoylprotein + 5,10-Methylenetetrahydrofolate + Ammonia (R04125, EC 2.1.2.10). Catalysed by glycine cleavage system T protein (aminomethyltransferase): Cpin_0599.
(3) Dihydrolipoylprotein <=> Lipoylprotein. Dihydrolipoylprotein + NAD+ <=> Lipoylprotein + NADH + H+ (R03815, EC 1.8.1.4). Catalysed by dihydrolipoyl dehydrogenase: Cpin_6263, Cpin_7124.
(4) From the substrate of step 2: Glycine + Tetrahydrofolate => Ammonia + 5,10-Methylenetetrahydrofolate. Glycine + Tetrahydrofolate + NAD+ <=> 5,10-Methylenetetrahydrofolate + Ammonia + CO2 + NADH + H+ (R01221, EC 1.4.1.27). Catalysed by glycine cleavage system P protein (glycine dehydrogenase): Cpin_1950; dihydrolipoyl dehydrogenase: Cpin_6263, Cpin_7124; glycine cleavage system T protein (aminomethyltransferase): Cpin_0599; glycine cleavage system H protein: Cpin_0436.

Further reactions:
2-Oxoglutarate + Thiamin diphosphate => 3-Carboxy-1-hydroxypropyl-ThPP. 2-Oxoglutarate + Thiamin diphosphate <=> 3-Carboxy-1-hydroxypropyl-ThPP + CO2 (R00621, EC 1.2.4.2). Catalysed by 2-oxoglutarate dehydrogenase E1 component: Cpin_6126, Cpin_6840.
3-Carboxy-1-hydroxypropyl-ThPP + Enzyme N6-(lipoyl)lysine <=> [Dihydrolipoyllysine-residue succinyltransferase] S-succinyldihydrolipoyllysine + Thiamin diphosphate (R03316, EC 1.2.4.2). Catalysed by 2-oxoglutarate dehydrogenase E1 component: Cpin_6126, Cpin_6840.
Links Thiamin diphosphate + 3-Methyl-2-oxobutanoic acid and 2-Methyl-1-hydroxypropyl-ThPP. 3-Methyl-2-oxobutanoic acid + Thiamin diphosphate <=> 2-Methyl-1-hydroxypropyl-ThPP + CO2 (R07599, EC 1.2.4.4). Catalysed by 2-oxoisovalerate dehydrogenase E1 component: Cpin_0808, Cpin_1538.
Links 2-Methyl-1-hydroxypropyl-ThPP + Enzyme N6-(lipoyl)lysine and Thiamin diphosphate + [Dihydrolipoyllysine-residue (2-methylpropanoyl)transferase] S-(2-methylpropanoyl)dihydrolipoyllysine. 2-Methyl-1-hydroxypropyl-ThPP + Enzyme N6-(lipoyl)lysine <=> [Dihydrolipoyllysine-residue (2-methylpropanoyl)transferase] S-(2-methylpropanoyl)dihydrolipoyllysine + Thiamin diphosphate (R07600, EC 1.2.4.4). Catalysed by 2-oxoisovalerate dehydrogenase E1 component: Cpin_0808, Cpin_1538.
Links Thiamin diphosphate + 4-Methyl-2-oxopentanoate and 3-Methyl-1-hydroxybutyl-ThPP. 4-Methyl-2-oxopentanoate + Thiamin diphosphate <=> 3-Methyl-1-hydroxybutyl-ThPP + CO2 (R07601, EC 1.2.4.4). Catalysed by 2-oxoisovalerate dehydrogenase E1 component: Cpin_0808, Cpin_1538.
Links 3-Methyl-1-hydroxybutyl-ThPP + Enzyme N6-(lipoyl)lysine and Thiamin diphosphate + [Dihydrolipoyllysine-residue (2-methylpropanoyl)transferase] S-(3-methylbutanoyl)dihydrolipoyllysine. 3-Methyl-1-hydroxybutyl-ThPP + Enzyme N6-(lipoyl)lysine <=> [Dihydrolipoyllysine-residue (2-methylpropanoyl)transferase] S-(3-methylbutanoyl)dihydrolipoyllysine + Thiamin diphosphate (R07602, EC 1.2.4.4). Catalysed by 2-oxoisovalerate dehydrogenase E1 component: Cpin_0808, Cpin_1538.
Links Thiamin diphosphate + (S)-3-Methyl-2-oxopentanoic acid and 2-Methyl-1-hydroxybutyl-ThPP. (S)-3-Methyl-2-oxopentanoic acid + Thiamin diphosphate <=> 2-Methyl-1-hydroxybutyl-ThPP + CO2 (R07603, EC 1.2.4.4). Catalysed by 2-oxoisovalerate dehydrogenase E1 component: Cpin_0808, Cpin_1538.
Links 2-Methyl-1-hydroxybutyl-ThPP + Enzyme N6-(lipoyl)lysine and Thiamin diphosphate + [Dihydrolipoyllysine-residue (2-methylpropanoyl)transferase] S-(2-methylbutanoyl)dihydrolipoyllysine. 2-Methyl-1-hydroxybutyl-ThPP + Enzyme N6-(lipoyl)lysine <=> [Dihydrolipoyllysine-residue (2-methylpropanoyl)transferase] S-(2-methylbutanoyl)dihydrolipoyllysine + Thiamin diphosphate (R07604, EC 1.2.4.4). Catalysed by 2-oxoisovalerate dehydrogenase E1 component: Cpin_0808, Cpin_1538.
[Dihydrolipoyllysine-residue succinyltransferase] S-glutaryldihydrolipoyllysine => Enzyme N6-(dihydrolipoyl)lysine + Glutaryl-CoA. Glutaryl-CoA + Enzyme N6-(dihydrolipoyl)lysine <=> CoA + [Dihydrolipoyllysine-residue succinyltransferase] S-glutaryldihydrolipoyllysine (R02571, EC 2.3.1.61). Catalysed by 2-oxoglutarate dehydrogenase E2 component (dihydrolipoamide succinyltransferase): Cpin_2331, Cpin_6839.
[Dihydrolipoyllysine-residue succinyltransferase] S-succinyldihydrolipoyllysine => Succinyl-CoA + Enzyme N6-(dihydrolipoyl)lysine. Succinyl-CoA + Enzyme N6-(dihydrolipoyl)lysine <=> CoA + [Dihydrolipoyllysine-residue succinyltransferase] S-succinyldihydrolipoyllysine (R02570, EC 2.3.1.61). Catalysed by 2-oxoglutarate dehydrogenase E2 component (dihydrolipoamide succinyltransferase): Cpin_2331, Cpin_6839.

Name of this pathway: Lipoic acid metabolism - Chitinophaga pinensis
KEGG pathway cpi00785
Class: Metabolism > Metabolism of cofactors and vitamins

Modules complete in this genome:
Glycine cleavage system (M00621)
Pyruvate oxidation, pyruvate => acetyl-CoA (M00307)
Lipoic acid biosynthesis, plants and bacteria, octanoyl-ACP => dihydrolipoyl-E2/H (M00881)
